Glycolysis in Siniperca chuatsi

Class: Carbohydrate degradation. Proteins placed by automatic annotation (unreviewed entries).

Sub-pathway: pyruvate from D-glyceraldehyde 3-phosphate
Step 1 of 5: glyceraldehyde-3-phosphate dehydrogenase (phosphorylating) (EC 1.2.1.12); glyceraldehyde-3-phosphate dehydrogenase (NAD(P)(+)) (phosphorylating) (EC 1.2.1.59). Genes: D7RF67
  D-glyceraldehyde 3-phosphate + phosphate + NAD(+) = (2R)-3-phospho-glyceroyl phosphate + NADH + H(+) [RHEA:10300]
Step 1 of 5: glyceraldehyde-3-phosphate dehydrogenase (phosphorylating) (EC 1.2.1.12); glyceraldehyde-3-phosphate dehydrogenase (NAD(P)(+)) (phosphorylating) (EC 1.2.1.59). Genes: D7RF66
  D-glyceraldehyde 3-phosphate + phosphate + NAD(+) = (2R)-3-phospho-glyceroyl phosphate + NADH + H(+) [RHEA:10300]
  S-nitroso-L-cysteinyl-[GAPDH] + L-cysteinyl-[protein] = L-cysteinyl-[GAPDH] + S-nitroso-L-cysteinyl-[protein] [RHEA:66684]
